L-histidine biosynthesis in Methylophilales bacterium MBRS-H7

Class: Amino-acid biosynthesis. Proteins placed by automatic annotation (unreviewed entries).

Sub-pathway: L-histidine from 5-phospho-alpha-D-ribose 1-diphosphate
Step 1 of 9: ATP phosphoribosyltransferase (EC 2.4.2.17). Genes: hisG (VI33_02580, A0A0H4J1I6)
  1-(5-phospho-beta-D-ribosyl)-ATP + diphosphate = 5-phospho-alpha-D-ribose 1-diphosphate + ATP [RHEA:18473]
Step 2 of 9: phosphoribosyl-ATP diphosphatase (EC 3.6.1.31). Genes: hisE (VI33_02540, A0A0H4JAV9)
  1-(5-phospho-beta-D-ribosyl)-ATP + H2O = 1-(5-phospho-beta-D-ribosyl)-5'-AMP + diphosphate + H(+) [RHEA:22828]
Step 3 of 9: phosphoribosyl-AMP cyclohydrolase (EC 3.5.4.19); phosphoribosyl-ATP diphosphatase (EC 3.6.1.31). Genes: hisI (VI33_02545, A0A0H4IZQ5)
  1-(5-phospho-beta-D-ribosyl)-5'-AMP + H2O = 1-(5-phospho-beta-D-ribosyl)-5-[(5-phospho-beta-D-ribosylamino)methylideneamino]imidazole-4-carboxamide [RHEA:20049]
  1-(5-phospho-beta-D-ribosyl)-ATP + H2O = 1-(5-phospho-beta-D-ribosyl)-5'-AMP + diphosphate + H(+) [RHEA:22828]
Step 4 of 9: 1-(5-phosphoribosyl)-5-[(5-phosphoribosylamino)methylideneamino]imidazole-4-carboxamide isomerase (EC 5.3.1.16). Genes: hisA (VI33_02555, A0A0H4IYR8)
  1-(5-phospho-beta-D-ribosyl)-5-[(5-phospho-beta-D-ribosylamino)methylideneamino]imidazole-4-carboxamide = 5-[(5-phospho-1-deoxy-D-ribulos-1-ylimino)methylamino]-1-(5-phospho-beta-D-ribosyl)imidazole-4-carboxamide [RHEA:15469]
Step 5 of 9: imidazole glycerol-phosphate synthase (EC 4.3.2.10). Genes: hisF (VI33_02550, A0A0H4J1I1)
  5-[(5-phospho-1-deoxy-D-ribulos-1-ylimino)methylamino]-1-(5-phospho-beta-D-ribosyl)imidazole-4-carboxamide + L-glutamine = D-erythro-1-(imidazol-4-yl)glycerol 3-phosphate + 5-amino-1-(5-phospho-beta-D-ribosyl)imidazole-4-carboxamide + L-glutamate + H(+) [RHEA:24793]
Step 5 of 9: imidazole glycerol-phosphate synthase (EC 4.3.2.10); glutaminase (EC 3.5.1.2). Genes: hisH (VI33_02560, A0A0H4J0N4)
  5-[(5-phospho-1-deoxy-D-ribulos-1-ylimino)methylamino]-1-(5-phospho-beta-D-ribosyl)imidazole-4-carboxamide + L-glutamine = D-erythro-1-(imidazol-4-yl)glycerol 3-phosphate + 5-amino-1-(5-phospho-beta-D-ribosyl)imidazole-4-carboxamide + L-glutamate + H(+) [RHEA:24793]
  L-glutamine + H2O = L-glutamate + NH4(+) [RHEA:15889]
Step 6 of 9: imidazoleglycerol-phosphate dehydratase (EC 4.2.1.19). Genes: hisB (VI33_02565, A0A0H4IXE1)
  D-erythro-1-(imidazol-4-yl)glycerol 3-phosphate = 3-(imidazol-4-yl)-2-oxopropyl phosphate + H2O [RHEA:11040]
Step 7 of 9: histidinol-phosphate transaminase (EC 2.6.1.9). Genes: hisC (VI33_00595, A0A0H4IXQ2), hisC (VI33_02570, A0A0H4JDC0)
  L-histidinol phosphate + 2-oxoglutarate = 3-(imidazol-4-yl)-2-oxopropyl phosphate + L-glutamate [RHEA:23744]
Step 9 of 9: histidinol dehydrogenase (EC 1.1.1.23). Genes: hisD (VI33_02575, A0A0H4JAW1)
  L-histidinol + 2 NAD(+) + H2O = L-histidine + 2 NADH + 3 H(+) [RHEA:20641]
